Na+-translocating Fd:NADH oxidoreductase in Candidatus Nitrosacidococcus tergens

Genome GCF_902810445.1 (Gammaproteobacteria); 6 of 6 orthologous groups present.

- RnfA, Na+-translocating ferredoxin:NAD+ oxidoreductase RNF, RnfA subunit (COG4657; EC 7.2.1.2): NSCAC_RS04080 (WP_197745137.1, 194 aa)
- RnfB, Na+-translocating ferredoxin:NAD+ oxidoreductase RNF, RnfB subunit (COG2878; EC 7.2.1.2): NSCAC_RS04075 (WP_197745136.1, 174 aa)
- RnfC, Na+-translocating ferredoxin:NAD+ oxidoreductase  RNF, RnfC subunit (COG4656; EC 7.2.1.2): NSCAC_RS04070 (WP_197745135.1, 498 aa)
- RnfD, Na+-translocating ferredoxin:NAD+ oxidoreductase  RNF, RnfD subunit (COG4658; EC 7.2.1.2): NSCAC_RS04065 (WP_197745134.1, 331 aa)
- RnfE, Na+-translocating ferredoxin:NAD+ oxidoreductase  RNF, RnfE subunit (COG4660; EC 7.2.1.2): NSCAC_RS04055 (WP_197745132.1, 239 aa)
- RnfG, Na+-translocating ferredoxin:NAD+ oxidoreductase RNF, RnfG subunit (COG4659; EC 7.2.1.2): NSCAC_RS04060 (WP_197745133.1, 203 aa)
